One subsystem of EMBL GEMs Halioglobus japonicus NBRC 107739, a genome-scale metabolic model of Halioglobus japonicus NBRC 107739: 3 reactions and 2 genes.
The model file names no subsystems; reactions are grouped by the subsystem or pathway that their identifiers have in BiGG, VMH, KEGG or MetaCyc, so a group may be only a fragment of its pathway.

reaction | equation | compartment | EC | gene rule | PMID
Benzyl alcohol dehydrogenase | NAD+ + Benzyl alcohol <=> H+ + NADH + Benzaldehyde | cytosol | 1.1.1.90 | WP_084200625.1 | -
Benzaldehyde dehydrogenase | H2O + NAD+ + Benzaldehyde => 2 H+ + NADH + Benzoate | cytosol | 1.2.1.29 | WP_084200249.1 | -
VNDH 2 | H2O + NAD+ + 4-Hydroxybenzaldehyde => 4-Hydroxybenzoate + 2 H+ + NADH | cytosol | 1.2.1.64 | WP_084200249.1 | -

Subsystem: Aromatic Compound degradation